One subsystem of EMBL GEMs Microbacteriaceae bacterium Alg239 V181, a genome-scale metabolic model of Microbacteriaceae bacterium Alg239 V181: 14 reactions and 17 genes.
The model file names no subsystems; reactions are grouped by the subsystem or pathway that their identifiers have in BiGG, VMH, KEGG or MetaCyc, so a group may be only a fragment of its pathway.

- Coenzyme A + S Succinyldihydrolipoamide -> Succinyl-CoA + Dihydrolipoamide in the cytosol. Oxoglutarate dehydrogenase (dihydrolipoamide S-succinyltransferase) (EC 2.3.1.61), encoded by WP_071043438.1.
- ATP + Coenzyme A + Succinate <-> ADP + Phosphate + Succinyl-CoA in the cytosol. Succinyl-CoA synthetase (ADP-forming) (EC 6.2.1.5), encoded by WP_071044606.1 and WP_071044607.1.
- 2-Demethylmenaquinol 8 + Fumarate -> 2-Demethylmenaquinone 8 + Succinate in the cytosol. Fumarate reductase (EC 1.3.99.1), encoded by WP_071044685.1 and WP_071044686.1 and WP_071044687.1 and WP_075807112.1.
- Fumarate + H2O <-> L-Malate in the cytosol. Fumarase (EC 4.2.1.2), encoded by WP_071042885.1.
- L-Malate + Nicotinamide adenine dinucleotide <-> H+ + Nicotinamide adenine dinucleotide - reduced + Oxaloacetate in the cytosol. Malate dehydrogenase (EC 1.1.1.37), encoded by WP_071044397.1 or WP_071045109.1.
- Acetyl-CoA + H2O + Oxaloacetate -> Citrate + Coenzyme A + H+ in the cytosol. Citrate synthase (EC 2.3.3.3), encoded by WP_071045989.1 or WP_075807067.1.
- Citrate <-> Isocitrate in the cytosol. Aconitase (EC 4.2.1.3), encoded by WP_071043454.1.
- Isocitrate + Nicotinamide adenine dinucleotide phosphate <-> 2-Oxoglutarate + CO2 + Nicotinamide adenine dinucleotide phosphate - reduced in the cytosol. Isocitrate dehydrogenase (NADP) (EC 1.1.1.42), encoded by WP_071044622.1.
- 2-Oxoglutarate + H+ -> CO2 + Succinic semialdehyde in the cytosol. 2 oxoglutarate decarboxylase (EC 4.1.1.71), encoded by WP_083336591.1.
- Citrate -> Acetate + Oxaloacetate in the cytosol. Citrate lyase (EC 4.1.3.6), encoded by WP_071043553.1.
- L-Malate + Ubiquinone-8 -> Oxaloacetate + Ubiquinol-8 in the cytosol. Malate dehydrogenase (ubiquinone 8 as acceptor), encoded by WP_071044410.1.
- L-Malate + Menaquinone 8 -> Menaquinol 8 + Oxaloacetate in the cytosol. Malate dehydrogenase (menaquinone 8 as acceptor), encoded by WP_071044410.1.
- Fumarate + Menaquinol 8 -> Menaquinone 8 + Succinate in the cytosol. Fumarate reductase, encoded by WP_071044685.1 and WP_071044686.1 and WP_071044687.1 and WP_075807112.1.
- Flavin adenine dinucleotide reduced + Fumarate -> Flavin adenine dinucleotide oxidized + Succinate in the cytosol. Succinate dehydrogenase (EC 1.3.5.1), encoded by WP_071044685.1 and WP_071044686.1 and WP_071044687.1 and WP_075807112.1.

Subsystem: Citric Acid Cycle